A KEGG organism pathway
Organism: Yoonia algicola (Prokaryotes > Bacteria > Alphaproteobacteria > Yoonia)
Derived from the reference map by orthology, which does not show that the pathway is active here.
Only part of this genome's gene assignments is listed here.

[Genes]
* ligA (AABB28_04975): DNA ligase (NAD+) [K01972; EC 6.5.1.2]
* polA (AABB28_10730): DNA polymerase I [K02335; EC 2.7.7.7]
* AABB28_07900: UvrD-helicase domain-containing protein [K03657; EC 5.6.2.4]
* uvrA (AABB28_03430): excinuclease ABC subunit A [K03701]
* uvrB (AABB28_10265): excinuclease ABC subunit B [K03702]
* uvrC (AABB28_12545): excinuclease ABC subunit C [K03703]

Name of this pathway: Nucleotide excision repair - Yoonia algicola
KEGG pathway yag03420
Class: Genetic Information Processing > Replication and repair
